Glycerol degradation via glycerol kinase pathway in Advenella kashmirensis W13003

Class: Polyol metabolism. Proteins placed by automatic annotation (unreviewed entries).

Sub-pathway: sn-glycerol 3-phosphate from glycerol
Step 1 of 1: glycerol kinase (EC 2.7.1.30). Genes: glpK (W822_06725, V8QU81)
  glycerol + ATP = sn-glycerol 3-phosphate + ADP + H(+) [RHEA:21644]
